Glycogen degradation in Intestinirhabdus alba

Class: Glycan degradation. Proteins placed by automatic annotation (unreviewed entries).

Other members. Genes: glgX (GJV78_21190, A0A6L6IUM0)
